Organism: Eutrema salsugineum
Source: EsalsugineumCyc enzyme list, placed on PMN pathways by enzyme name (computationally predicted pathway/genome database)

Reactions in order:
1. ATP + L-methionine + H2O => S-adenosyl-L-methionine + phosphate + diphosphate (EC 2.5.1.6)
   enzyme: methionine adenosyltransferase, encoded by THHALV10020887M.G, THHALV10027815M.G, THHALV10028715M.G, THHALV10007845M.G, THHALV10016774M.G, THHALV10001487M.G
   follows step 4
2. S-adenosyl-L-methionine + a demethylated methyl acceptor => S-adenosyl-L-homocysteine + a methylated methyl acceptor + H+ (EC 2.1.1)
   no enzyme is linked to this step in the database
3. S-adenosyl-L-homocysteine + H2O => L-homocysteine + adenosine (EC 3.3.1.1)
   enzyme: adenosylhomocysteinase, encoded by THHALV10002505M.G, THHALV10024750M.G
4. 5-methyltetrahydropteroyl tri-L-glutamate + L-homocysteine => tetrahydropteroyl tri-L-glutamate + L-methionine (EC 2.1.1.14)
   enzyme: cobalamin-independent homocysteine transmethylase, encoded by THHALV10012750M.G, THHALV10020127M.G, THHALV10012712M.G

Genes (11): THHALV10020887M.G, THHALV10027815M.G, THHALV10028715M.G, THHALV10007845M.G, THHALV10016774M.G, THHALV10001487M.G, THHALV10002505M.G, THHALV10024750M.G, THHALV10012750M.G, THHALV10020127M.G, THHALV10012712M.G

Pathway name: S-adenosyl-L-methionine cycle II

Identifier: PWY-5041
Synonyms: activated methyl cycle; SAM cycle
Pathway class: S-adenosyl-L-methionine Biosynthesis
Evidence in the reference record: computational

Summary (from the reference record of this pathway):
About 20% of methionine is used as a building block of proteins, and the rest of the methionine pool is converted to S-adenosyl-L-methionine (SAM) which is a methyl donor used for many cellular transmethylation reactions. Utilization of the methyl group of SAM is coupled by recycling of the homocysteinyl moiety and regeneration of methionine via the S-adenosyl-L-methionine cycle II (SAM cycle), also known as the activated methyl cycle. Within the SAM cycle, upon donating the methyl group, SAM is converted to S-adenosyl-L-homocysteine (SAH). SAH is then hydrolyzed to homocysteine by SAH hydrolase. The SAH hydrolase reaction is reversible and the equilibrium favors the synthesis of SAH not the hydrolysis of SAH. Thus removal of the hydrolysis products, homocysteine and adenosine, is critical to continual the SAM cycle, which is achieved by metabolizing homocysteine to methione via methione synthase. SAM is then regenerated from methionine to finish the cycle. The pathway is believed to occur universally in many organisms and is located in the cytosol[PMID 15024005]. The SAM cycle was shown to operate in young tea leaves where caffeine biosynthesis also occurs. The methyl group donated by SAM and the adenosine released from SAH were both incorporated to caffeine [PMID 11418110]. The methyl group is used in the three N-methylation steps of caffeine biosynthesis, whereas adenosine is one of the sources of the purine ring of caffeine.
